EMBL GEMs Clostridium ultunense DSM 10521: Arginine and proline metabolism
Organism: Clostridium ultunense DSM 10521
11 reactions and 10 genes.
The model file names no subsystems; reactions are grouped by the subsystem or pathway that their identifiers have in BiGG, VMH, KEGG or MetaCyc, so a group may be only a fragment of its pathway.

- S-Adenosyl-L-methionine + H+ => S-Adenosylmethioninamine + CO2 in the cytosol. Adenosylmethionine decarboxylase (EC 4.1.1.50), encoded by WP_025640901.1.
- S-Adenosylmethioninamine + Putrescine => 5-Methylthioadenosine + H+ + Spermidine in the cytosol. Spermidine synthase (EC 2.5.1.16), encoded by speE.
- 5-Methylthioadenosine + Phosphate => Adenine + 5-Methylthio-5-deoxy-D-ribose 1-phosphate in the cytosol. 5  methylthioadenosine phosphorylase (EC 2.4.2.28), encoded by CUL_RS0106780.
- 5-Methylthio-5-deoxy-D-ribose 1-phosphate <=> 5-Methylthio-5-deoxy-D-ribulose 1-phosphate in the cytosol. 5-methylthioribose-1-phosphate isomerase (EC 5.3.1.23), encoded by mtnA.
- 5-Methylthio-5-deoxy-D-ribulose 1-phosphate => H2O + 2,3-diketo-5-methylthio-1-phosphopentane in the cytosol. 5-Methylthio-5-deoxy-D-ribulose 1-phosphate dehydratase (EC 4.2.1.109), no gene assigned.
- H2O + O2 + 2,3-diketo-5-methylthio-1-phosphopentane => Formate + 2 H+ + Phosphate + 2-keto-4-methylthiobutyrate in the cytosol. 2,3-diketo-5-methylthio-1-phosphopentane degradation reaction, no gene assigned.
- L-Glutamate + 2-keto-4-methylthiobutyrate => 2-Oxoglutarate + L-Methionine in the cytosol. 2-keto-4-methylthiobutyrate transamination (EC 2.6.1.5, 2.6.1.57), encoded by CUL_RS0101435.
- H2O + L-Prolinylglycine => Glycine + L-Proline in the cytosol. Aminopeptidase (pro-gly), encoded by CUL_RS0101695 or CUL_RS0111755 or CUL_RS0111775.
- L-Arginine + H+ => Agmatine + CO2 in the cytosol. Arginine decarboxylase (EC 4.1.1.19), encoded by CUL_RS0106875.
- Agmatine + H2O => Putrescine + Urea in the cytosol. Agmatinase (EC 3.5.3.11), encoded by speB.
- H+ + Ornithine => CO2 + Putrescine in the cytosol. Ornithine Decarboxylase (EC 4.1.1.17), encoded by CUL_RS0106875.

Genes: WP_025640901.1, speB, CUL_RS0101695, CUL_RS0111755, CUL_RS0111775, CUL_RS0106875, CUL_RS0106780, mtnA, speE, CUL_RS0101435